Organism: Staphylococcus saccharolyticus. Proteins placed by automatic annotation (unreviewed entries).

Sub-pathway: L-histidine from 5-phospho-alpha-D-ribose 1-diphosphate
Step 1 of 9: ATP phosphoribosyltransferase (EC 2.4.2.17). Genes: hisG_1 (NCTC11807_00256, A0A380GYY5), hisG_2 (NCTC11807_00257, A0A380GZH6)
  1-(5-phospho-beta-D-ribosyl)-ATP + diphosphate = 5-phospho-alpha-D-ribose 1-diphosphate + ATP [RHEA:18473]
Step 2 of 9: phosphoribosyl-ATP diphosphatase (EC 3.6.1.31). Genes: NCTC11807_00267 (A0A380GZS5)
  1-(5-phospho-beta-D-ribosyl)-ATP + H2O = 1-(5-phospho-beta-D-ribosyl)-5'-AMP + diphosphate + H(+) [RHEA:22828]
Step 3 of 9: phosphoribosyl-AMP cyclohydrolase (EC 3.5.4.19); phosphoribosyl-ATP diphosphatase (EC 3.6.1.31). Genes: NCTC11807_00266 (A0A380GX26)
  1-(5-phospho-beta-D-ribosyl)-5'-AMP + H2O = 1-(5-phospho-beta-D-ribosyl)-5-[(5-phospho-beta-D-ribosylamino)methylideneamino]imidazole-4-carboxamide [RHEA:20049]
  1-(5-phospho-beta-D-ribosyl)-ATP + H2O = 1-(5-phospho-beta-D-ribosyl)-5'-AMP + diphosphate + H(+) [RHEA:22828]
Step 4 of 9: 1-(5-phosphoribosyl)-5-[(5-phosphoribosylamino)methylideneamino]imidazole-4-carboxamide isomerase (EC 5.3.1.16). Genes: hisA (NCTC11807_00264, A0A380GYZ9)
  1-(5-phospho-beta-D-ribosyl)-5-[(5-phospho-beta-D-ribosylamino)methylideneamino]imidazole-4-carboxamide = 5-[(5-phospho-1-deoxy-D-ribulos-1-ylimino)methylamino]-1-(5-phospho-beta-D-ribosyl)imidazole-4-carboxamide [RHEA:15469]
Step 6 of 9: imidazoleglycerol-phosphate dehydratase (EC 4.2.1.19). Genes: hisB (NCTC11807_00262, A0A380GX31)
  D-erythro-1-(imidazol-4-yl)glycerol 3-phosphate = 3-(imidazol-4-yl)-2-oxopropyl phosphate + H2O [RHEA:11040]

Pathway: L-histidine biosynthesis (amino-acid biosynthesis) in Staphylococcus saccharolyticus.
